Malonyl-CoA biosynthesis in Solitalea canadensis DSM 3403

Class: Lipid metabolism. Proteins placed by automatic annotation (unreviewed entries).

Sub-pathway: malonyl-CoA from acetyl-CoA
Step 1 of 1: biotin carboxylase (EC 6.3.4.14). Genes: Solca_3249 (H8KWT0)
  N(6)-biotinyl-L-lysyl-[protein] + hydrogencarbonate + ATP = N(6)-carboxybiotinyl-L-lysyl-[protein] + ADP + phosphate + H(+) [RHEA:13501]
Step 1 of 1: acetyl-CoA carboxytransferase (EC 2.1.3.15). Genes: accD (Solca_2327, H8KRA2), accA (Solca_3053, H8KSG2)
  N(6)-carboxybiotinyl-L-lysyl-[protein] + acetyl-CoA = N(6)-biotinyl-L-lysyl-[protein] + malonyl-CoA [RHEA:54728]

Not placed at a step:
Other members. Genes: Solca_0687 (H8KPB4)
